Lycopene biosynthesis in Anabaena cylindrica PCC 7122

Class: Carotenoid biosynthesis. Proteins placed by automatic annotation (unreviewed entries).

Member: 15-cis-phytoene desaturase (EC 1.3.5.5). Genes: Anacy_3875 (K9ZLQ8)
  2 a plastoquinone + 15-cis-phytoene = 9,9',15-tri-cis-zeta-carotene + 2 a plastoquinol [RHEA:30287]
Member: 9,9'-di-cis-zeta-carotene desaturase (EC 1.3.5.6). Genes: Anacy_2337 (K9ZF10)
  9,9'-di-cis-zeta-carotene + 2 a quinone = 7,7',9,9'-tetra-cis-lycopene + 2 a quinol [RHEA:30955]
